Purine salvage in Microcystis aeruginosa NIES-843

Genome GCF_000010625.1 (Cyanobacteriota); 3 of 5 orthologous groups present.

- XapA, Purine nucleoside phosphorylase (COG0005; EC 2.4.2.1): MAE_RS19605 (WP_002795595.1, 291 aa)
- Apt, Adenine/guanine phosphoribosyltransferases (COG0503; EC 2.4.2.7): MAE_RS17565 (WP_012266767.1, 172 aa)
- Hpt1, Hypoxanthine phosphoribosyltransferase (COG2236; EC  2.4.2.8;EC 2.4.2.22): MAE_RS23895 (WP_012267811.1, 164 aa)
Not found in this genome: DeoD (COG0813), HptA (COG0634)
